IMP biosynthesis via de novo pathway in Photorhabdus thracensis

Class: Purine metabolism. Proteins placed by automatic annotation (unreviewed entries).

Sub-pathway: IMP from 5-formamido-1-(5-phospho-D-ribosyl)imidazole-4-carboxamide
Step 1 of 1: IMP cyclohydrolase (EC 3.5.4.10); phosphoribosylaminoimidazolecarboxamide formyltransferase (EC 2.1.2.3). Genes: purH (VY86_05660, A0A0F7LLH2)
  IMP + H2O = 5-formamido-1-(5-phospho-D-ribosyl)imidazole-4-carboxamide [RHEA:18445]
  (6R)-10-formyltetrahydrofolate + 5-amino-1-(5-phospho-beta-D-ribosyl)imidazole-4-carboxamide = 5-formamido-1-(5-phospho-D-ribosyl)imidazole-4-carboxamide + (6S)-5,6,7,8-tetrahydrofolate [RHEA:22192]

Sub-pathway: N(1)-(5-phospho-D-ribosyl)glycinamide from 5-phospho-alpha-D-ribose 1-diphosphate
Step 1 of 2: amidophosphoribosyltransferase (EC 2.4.2.14). Genes: purF (VY86_00370, A0A0F7LJI3)
  5-phospho-beta-D-ribosylamine + L-glutamate + diphosphate = 5-phospho-alpha-D-ribose 1-diphosphate + L-glutamine + H2O [RHEA:14905]
Step 2 of 2: phosphoribosylamine--glycine ligase (EC 6.3.4.13). Genes: purD (VY86_05665, A0A0F7LIE6)
  5-phospho-beta-D-ribosylamine + glycine + ATP = N(1)-(5-phospho-beta-D-ribosyl)glycinamide + ADP + phosphate + H(+) [RHEA:17453]

Sub-pathway: N(2)-formyl-N(1)-(5-phospho-D-ribosyl)glycinamide from N(1)-(5-phospho-D-ribosyl)glycinamide (10-formyl THF route)
Step 1 of 1: phosphoribosylglycinamide formyltransferase 1 (EC 2.1.2.2). Genes: purN (VY86_17475, A0A0F7LSG3)
  N(1)-(5-phospho-beta-D-ribosyl)glycinamide + (6R)-10-formyltetrahydrofolate = N(2)-formyl-N(1)-(5-phospho-beta-D-ribosyl)glycinamide + (6S)-5,6,7,8-tetrahydrofolate + H(+) [RHEA:15053]

Sub-pathway: 5-amino-1-(5-phospho-D-ribosyl)imidazole from N(2)-formyl-N(1)-(5-phospho-D-ribosyl)glycinamide
Step 1 of 2: phosphoribosylformylglycinamidine synthase (EC 6.3.5.3). Genes: purL (VY86_14720, A0A0F7LP69)
  N(2)-formyl-N(1)-(5-phospho-beta-D-ribosyl)glycinamide + L-glutamine + ATP + H2O = 2-formamido-N(1)-(5-O-phospho-beta-D-ribosyl)acetamidine + L-glutamate + ADP + phosphate + H(+) [RHEA:17129]
Step 2 of 2: phosphoribosylformylglycinamidine cyclo-ligase (EC 6.3.3.1). Genes: purM (VY86_17480, A0A0F7LSU1)
  2-formamido-N(1)-(5-O-phospho-beta-D-ribosyl)acetamidine + ATP = 5-amino-1-(5-phospho-beta-D-ribosyl)imidazole + ADP + phosphate + H(+) [RHEA:23032]

Sub-pathway: 5-amino-1-(5-phospho-D-ribosyl)imidazole-4-carboxylate from 5-amino-1-(5-phospho-D-ribosyl)imidazole (N5-CAIR route)
Step 1 of 2: 5-(carboxyamino)imidazole ribonucleotide synthase (EC 6.3.4.18). Genes: purK (VY86_03105, A0A0F7LII6)
  5-amino-1-(5-phospho-beta-D-ribosyl)imidazole + hydrogencarbonate + ATP = 5-carboxyamino-1-(5-phospho-D-ribosyl)imidazole + ADP + phosphate + 2 H(+) [RHEA:19317]
Step 2 of 2: 5-(carboxyamino)imidazole ribonucleotide mutase (EC 5.4.99.18). Genes: purE (VY86_03110, A0A0F7LKS2)
  5-carboxyamino-1-(5-phospho-D-ribosyl)imidazole + H(+) = 5-amino-1-(5-phospho-D-ribosyl)imidazole-4-carboxylate [RHEA:13193]

Sub-pathway: 5-amino-1-(5-phospho-D-ribosyl)imidazole-4-carboxamide from 5-amino-1-(5-phospho-D-ribosyl)imidazole-4-carboxylate
Step 1 of 2: phosphoribosylaminoimidazolesuccinocarboxamide synthase (EC 6.3.2.6). Genes: purC (VY86_17580, A0A0F7LSJ0)
  5-amino-1-(5-phospho-D-ribosyl)imidazole-4-carboxylate + L-aspartate + ATP = (2S)-2-[5-amino-1-(5-phospho-beta-D-ribosyl)imidazole-4-carboxamido]succinate + ADP + phosphate + 2 H(+) [RHEA:22628]
Step 2 of 2: adenylosuccinate lyase (EC 4.3.2.2). Genes: VY86_17290 (A0A0F7LSD4)
  N(6)-(1,2-dicarboxyethyl)-AMP = fumarate + AMP [RHEA:16853]
  (2S)-2-[5-amino-1-(5-phospho-beta-D-ribosyl)imidazole-4-carboxamido]succinate = 5-amino-1-(5-phospho-beta-D-ribosyl)imidazole-4-carboxamide + fumarate [RHEA:23920]

Sub-pathway: formate from 10-formyl-5,6,7,8-tetrahydrofolate
Step 1 of 1: formyltetrahydrofolate deformylase (EC 3.5.1.10). Genes: purU (VY86_18915, A0A0F7LPF8)
  (6R)-10-formyltetrahydrofolate + H2O = (6S)-5,6,7,8-tetrahydrofolate + formate + H(+) [RHEA:19833]

Not placed at a step:
Other members. Genes: VY86_04675 (A0A0F7LJD6)
